One subsystem of EMBL GEMs Desulfovibrio putealis DSM 16056, a genome-scale metabolic model of Desulfovibrio putealis DSM 16056: 107 reactions and 55 genes.
The model file names no subsystems; reactions are grouped by the subsystem or pathway that their identifiers have in BiGG, VMH, KEGG or MetaCyc, so a group may be only a fragment of its pathway.

- 2-Acyl-sn-glycero-3-phosphoethanolamine (n-C12:0) [periplasm] => 2-Acyl-sn-glycero-3-phosphoethanolamine (n-C12:0) [cytosol]. 2-Acyl-sn-glycero-3-phosphoethanolamine (n-C12:0) transporter via facilitated diffusion (periplasm), no gene assigned.
- 2-Acyl-sn-glycero-3-phosphoethanolamine (n-C14:0) [periplasm] => 2-Acyl-sn-glycero-3-phosphoethanolamine (n-C14:0) [cytosol]. 2-Acyl-sn-glycero-3-phosphoethanolamine (n-C14:0) transporter via facilitated diffusion (periplasm), no gene assigned.
- 2-Acyl-sn-glycero-3-phosphoethanolamine (n-C14:1) [periplasm] => 2-Acyl-sn-glycero-3-phosphoethanolamine (n-C14:1) [cytosol]. 2-Acyl-sn-glycero-3-phosphoethanolamine (n-C14:1) transporter via facilitated diffusion (periplasm), no gene assigned.
- 2-Acyl-sn-glycero-3-phosphoethanolamine (n-C16:1) [periplasm] => 2-Acyl-sn-glycero-3-phosphoethanolamine (n-C16:1) [cytosol]. 2-Acyl-sn-glycero-3-phosphoethanolamine (n-C16:1) transporter via facilitated diffusion (periplasm), no gene assigned.
- 2-Acyl-sn-glycero-3-phosphoethanolamine (n-C18:1) [periplasm] => 2-Acyl-sn-glycero-3-phosphoethanolamine (n-C18:1) [cytosol]. 2-Acyl-sn-glycero-3-phosphoethanolamine (n-C18:1) transporter via facilitated diffusion (periplasm), no gene assigned.
- 2-Acyl-sn-glycero-3-phosphoglycerol (n-C12:0) [periplasm] => 2-Acyl-sn-glycero-3-phosphoglycerol (n-C12:0) [cytosol]. 2-Acyl-sn-glycero-3-phosphoglycerol (n-C12:0) transporter via facilitated diffusion (periplasm), no gene assigned.
- 2-Acyl-sn-glycero-3-phosphoglycerol (n-C14:0) [periplasm] => 2-Acyl-sn-glycero-3-phosphoglycerol (n-C14:0) [cytosol]. 2-Acyl-sn-glycero-3-phosphoglycerol (n-C14:0) transporter via facilitated diffusion (periplasm), no gene assigned.
- 2-Acyl-sn-glycero-3-phosphoglycerol (n-C14:1) [periplasm] => 2-Acyl-sn-glycero-3-phosphoglycerol (n-C14:1) [cytosol]. 2-Acyl-sn-glycero-3-phosphoglycerol (n-C14:1) transporter via facilitated diffusion (periplasm), no gene assigned.
- 2-Acyl-sn-glycero-3-phosphoglycerol (n-C16:0) [periplasm] => 2-Acyl-sn-glycero-3-phosphoglycerol (n-C16:0) [cytosol]. 2-Acyl-sn-glycero-3-phosphoglycerol (n-C16:0) transporter via facilitated diffusion (periplasm), no gene assigned.
- 2-Acyl-sn-glycero-3-phosphoglycerol (n-C16:1) [periplasm] => 2-Acyl-sn-glycero-3-phosphoglycerol (n-C16:1) [cytosol]. 2-Acyl-sn-glycero-3-phosphoglycerol (n-C16:1) transporter via facilitated diffusion (periplasm), no gene assigned.
- 2-Acyl-sn-glycero-3-phosphoglycerol (n-C18:0) [periplasm] => 2-Acyl-sn-glycero-3-phosphoglycerol (n-C18:0) [cytosol]. 2-Acyl-sn-glycero-3-phosphoglycerol (n-C18:0) transporter via facilitated diffusion (periplasm), no gene assigned.
- 2-Acyl-sn-glycero-3-phosphoglycerol (n-C18:1) [periplasm] => 2-Acyl-sn-glycero-3-phosphoglycerol (n-C18:1) [cytosol]. 2-Acyl-sn-glycero-3-phosphoglycerol (n-C18:1) transporter via facilitated diffusion (periplasm), no gene assigned.
- H+ [periplasm] + 4-Hydroxyphenylacetate [periplasm] => H+ [cytosol] + 4-Hydroxyphenylacetate [cytosol]. 4 hydroxyphenylacetate transport in via proton symport periplasm, encoded by WP_043644320.1 or WP_051272330.1.
- Acetate [periplasm] + H+ [periplasm] <=> Acetate [cytosol] + H+ [cytosol]. Acetate reversible transport via proton symport (periplasm), encoded by WP_027189620.1.
- Acetate [periplasm] + Sodium [periplasm] <=> Acetate [cytosol] + Sodium [cytosol]. Na+/Acetate symport (periplasm), encoded by WP_027190273.1.
- ATP [cytosol] + H2O [cytosol] + D-Alanyl-D-alanine [periplasm] => ADP [cytosol] + D-Alanyl-D-alanine [cytosol] + H+ [cytosol] + Phosphate [cytosol]. D-alanyl-D-alanine (DalaDala) transport via ABC system (periplasm), encoded by (WP_027190392.1 and WP_027190982.1 and WP_027190983.1 and WP_027191766.1 and WP_027191770.1) or (WP_027190392.1 and WP_027190983.1 and WP_027191766.1 and WP_027191769.1 and WP_027191770.1) or (WP_027190392.1 and WP_027190983.1 and WP_027191766.1 and WP_027191769.1 and WP_084502084.1).
- Arsenite [cytosol] + Sodium [periplasm] => Sodium [cytosol] + Arsenite [periplasm]. Arsenite transporter via sodium antiport (periplasm), encoded by WP_027192670.1.
- L-Aspartate [periplasm] + 2 H+ [periplasm] => L-Aspartate [cytosol] + 2 H+ [cytosol]. Aspartate transport via proton symport (2 H) (periplasm), encoded by WP_027189620.1.
- H+ [periplasm] + Butanol [periplasm] <=> H+ [cytosol] + Butanol [cytosol]. Butanol transport via proton symport (periplasm), no gene assigned.
- H+ [periplasm] + Benzoate [periplasm] => H+ [cytosol] + Benzoate [cytosol]. Benzoate transport in via proton symport (periplasm), encoded by WP_027189620.1.
- ATP [cytosol] + H2O [cytosol] + Calcium [periplasm] => ADP [cytosol] + Calcium [cytosol] + H+ [cytosol] + Phosphate [cytosol]. Calcium transport via ABC system (periplasm) (EC 3.6.3.8), encoded by WP_027190147.1.
- CO2 [periplasm] <=> CO2 [cytosol]. CO2 transporter via diffusion (periplasm), spontaneous (no gene).
- L-Carnitine [periplasm] + H+ [periplasm] <=> L-Carnitine [cytosol] + H+ [cytosol]. L-carnitine outward transport (H+ antiport), encoded by WP_027189584.1.
- ATP [cytosol] + H2O [cytosol] + Cu2+ [periplasm] => ADP [cytosol] + Cu2+ [cytosol] + H+ [cytosol] + Phosphate [cytosol]. Copper transport via ABC system (periplasm) (EC 3.6.3.4), encoded by WP_043645438.1.
- D-Alanine [periplasm] + H+ [periplasm] => D-Alanine [cytosol] + H+ [cytosol]. D-alanine transport in via proton symport (periplasm), no gene assigned.
- H+ [periplasm] + D-Lactate [periplasm] <=> H+ [cytosol] + D-Lactate [cytosol]. D-lactate transport via proton symport (periplasm), encoded by WP_043645564.1.
- Ethanol [periplasm] <=> Ethanol [cytosol]. Ethanol reversible transport via diffusion (periplasm), spontaneous (no gene).
- ATP [cytosol] + CoA [cytosol] + H+ [periplasm] + 3-Methylbutanoic acid [periplasm] => AMP [cytosol] + H+ [cytosol] + Diphosphate [cytosol] + Isovaleryl-CoA [cytosol]. Fatty-acid--CoA ligase (isovalerate transport via vectoral Co-A coupling), no gene assigned.
- GTP [cytosol] + H2O [cytosol] + Fe3+ [periplasm] => Fe3+ [cytosol] + GDP [cytosol] + H+ [cytosol] + Phosphate [cytosol]. Iron (III) transport via ABC system (GTP) (periplasm), no gene assigned.
- Enterochelin [cytosol] + H+ [periplasm] => H+ [cytosol] + Enterochelin [periplasm]. Enterochelin transport (secretion), encoded by WP_051272316.1.
- Fumarate [periplasm] + 2 H+ [periplasm] => Fumarate [cytosol] + 2 H+ [cytosol]. Fumarate transport via proton symport (2 H) (periplasm), encoded by WP_027189620.1.
- Succinate [cytosol] + Fumarate [periplasm] <=> Fumarate [cytosol] + Succinate [periplasm]. Succinate:fumarate antiporter (periplasm), no gene assigned.
- 2 H+ [periplasm] + Succinate [periplasm] => 2 H+ [cytosol] + Succinate [cytosol]. Succinate transport via proton symport (2 H) (periplasm), encoded by WP_027189620.1.
- Succinate [cytosol] + Citrate [periplasm] => Citrate [cytosol] + Succinate [periplasm]. Citrate transport via succinate antiport (periplasm), encoded by WP_027192650.1.
- Succinate [cytosol] + L-tartrate [periplasm] <=> L-tartrate [cytosol] + Succinate [periplasm]. Tartrate/succinate antiporter (periplasm), encoded by WP_027191366.1 or WP_027192650.1.
- D-Glucuronate [periplasm] + H+ [periplasm] <=> D-Glucuronate [cytosol] + H+ [cytosol]. D-glucuronate transport via proton symport, reversible (periplasm), no gene assigned.
- Phosphate [cytosol] + Glycerol 3-phosphate [periplasm] => Glycerol 3-phosphate [cytosol] + Phosphate [periplasm]. Glycerol-3-phosphate : phosphate antiporter (periplasm), no gene assigned.
- Glycolate [periplasm] + H+ [periplasm] <=> Glycolate [cytosol] + H+ [cytosol]. Glycolate transport via proton symport, reversible (periplasm), encoded by WP_043645564.1.
- Glycolate [periplasm] + Sodium [periplasm] => Glycolate [cytosol] + Sodium [cytosol]. Glycolate transport via sodium symport (periplasm), encoded by WP_027190273.1.
- Glycerol [cytosol] <=> Glycerol [periplasm]. Glycerol transport via channel (periplasm), spontaneous (no gene).
- H2O [periplasm] <=> H2O [cytosol]. H2O transport via diffusion (periplasm), encoded by WP_027192080.1 (can also be spontaneous).
- H2 [periplasm] <=> H2 [cytosol]. Hydrogen transport diffusion (periplasm), spontaneous (no gene).
- ATP [cytosol] + H2O [cytosol] + L-Isoleucine [periplasm] => ADP [cytosol] + H+ [cytosol] + L-Isoleucine [cytosol] + Phosphate [cytosol]. L-isoleucine transport via ABC system (periplasm), encoded by (WP_027189674.1 and WP_027189765.1 and WP_027189766.1 and WP_027190175.1 and WP_027192661.1) or (WP_027189765.1 and WP_027189766.1 and WP_027189768.1 and WP_027190172.1 and WP_027192661.1) or (WP_027189765.1 and WP_027189766.1 and WP_027190175.1 and WP_027192615.1 and WP_027192661.1) or (WP_027189765.1 and WP_027189766.1 and WP_027190175.1 and WP_027192661.1 and WP_043645419.1) or (WP_027189814.1 and WP_027189817.1 and WP_027189818.1 and WP_027192615.1 and WP_043643981.1).
- ATP [cytosol] + H2O [cytosol] + L-Leucine [periplasm] => ADP [cytosol] + H+ [cytosol] + L-Leucine [cytosol] + Phosphate [cytosol]. L-leucine transport via ABC system (periplasm), encoded by (WP_027189765.1 and WP_027189766.1 and WP_027192661.1 and WP_043645419.1) or (WP_027189674.1 and WP_027189765.1 and WP_027189766.1 and WP_027190175.1 and WP_027192661.1) or (WP_027189765.1 and WP_027189766.1 and WP_027189768.1 and WP_027190172.1 and WP_027192661.1) or (WP_027189765.1 and WP_027189766.1 and WP_027190175.1 and WP_027192615.1 and WP_027192661.1) or (WP_027189765.1 and WP_027189766.1 and WP_027190175.1 and WP_027192661.1 and WP_043645419.1) or (WP_027189814.1 and WP_027189817.1 and WP_027189818.1 and WP_027192615.1 and WP_043643981.1).
- H+ [periplasm] + L-Lactate [periplasm] <=> H+ [cytosol] + L-Lactate [cytosol]. L-lactate reversible transport via proton symport (periplasm), encoded by WP_043645564.1.
- 2 H+ [periplasm] + D-Malate [periplasm] => 2 H+ [cytosol] + D-Malate [cytosol]. D-Malate transport via proton symport (2 H) (periplasm), encoded by WP_027189620.1.
- 2 H+ [periplasm] + L-Malate [periplasm] => 2 H+ [cytosol] + L-Malate [cytosol]. Malate transport via proton symport (2 H) (periplasm), encoded by WP_027189620.1.
- Methanol [periplasm] <=> Methanol [cytosol]. Methanol reversible transport via diffusion (periplasm), spontaneous (no gene).
- H+ [periplasm] + Nitrate [periplasm] => H+ [cytosol] + Nitrate [cytosol]. Nitrate transport in via proton symport (periplasm), no gene assigned.
- 2 H+ [periplasm] + Oxaloacetate [periplasm] => 2 H+ [cytosol] + Oxaloacetate [cytosol]. Oxaloacetate transport via proton symport 2 H  periplasm, encoded by WP_027189620.1.
- 2 H+ [periplasm] + Orotate [periplasm] => 2 H+ [cytosol] + Orotate [cytosol]. Orotate transport via proton symport (2 H) (periplasm), encoded by WP_027189620.1.
- ATP [cytosol] + H2O [cytosol] + 1,2-didodecanoyl-sn-glycerol 3-phosphate [cytosol] => ADP [cytosol] + H+ [cytosol] + Phosphate [cytosol] + 1,2-didodecanoyl-sn-glycerol 3-phosphate [periplasm]. Phosphatidate transport via ABC system (n-C12:0, periplasm), encoded by WP_043646360.1 or WP_051271535.1.
- ATP [cytosol] + H2O [cytosol] + 1,2-ditetradecanoyl-sn-glycerol 3-phosphate [cytosol] => ADP [cytosol] + H+ [cytosol] + Phosphate [cytosol] + 1,2-ditetradecanoyl-sn-glycerol 3-phosphate [periplasm]. Phosphatidate transport via ABC system (n-C14:0, periplasm), encoded by WP_043646360.1 or WP_051271535.1.
- ATP [cytosol] + H2O [cytosol] + 1,2-ditetradec-7-enoyl-sn-glycerol 3-phosphate [cytosol] => ADP [cytosol] + H+ [cytosol] + Phosphate [cytosol] + 1,2-ditetradec-7-enoyl-sn-glycerol 3-phosphate [periplasm]. Phosphatidate transport via ABC system (n-C14:1, periplasm), encoded by WP_043646360.1 or WP_051271535.1.
- ATP [cytosol] + H2O [cytosol] + 1,2-dihexadecanoyl-sn-glycerol 3-phosphate [cytosol] => ADP [cytosol] + H+ [cytosol] + Phosphate [cytosol] + 1,2-dihexadecanoyl-sn-glycerol 3-phosphate [periplasm]. Phosphatidate transport via ABC system (n-C16:0, periplasm), encoded by WP_043646360.1 or WP_051271535.1.
- ATP [cytosol] + H2O [cytosol] + 1,2-dihexadec-9-enoyl-sn-glycerol 3-phosphate [cytosol] => ADP [cytosol] + H+ [cytosol] + Phosphate [cytosol] + 1,2-dihexadec-9-enoyl-sn-glycerol 3-phosphate [periplasm]. Phosphatidate transport via ABC system (n-C16:1, periplasm), encoded by WP_043646360.1 or WP_051271535.1.
- ATP [cytosol] + H2O [cytosol] + 1,2-dioctadecanoyl-sn-glycerol 3-phosphate [cytosol] => ADP [cytosol] + H+ [cytosol] + Phosphate [cytosol] + 1,2-dioctadecanoyl-sn-glycerol 3-phosphate [periplasm]. Phosphatidate transport via ABC system (n-C18:0, periplasm), encoded by WP_043646360.1 or WP_051271535.1.
- ATP [cytosol] + H2O [cytosol] + 1,2-dioctadec-11-enoyl-sn-glycerol 3-phosphate [cytosol] => ADP [cytosol] + H+ [cytosol] + Phosphate [cytosol] + 1,2-dioctadec-11-enoyl-sn-glycerol 3-phosphate [periplasm]. Phosphatidate transport via ABC system (n-C18:1, periplasm), encoded by WP_043646360.1 or WP_051271535.1.
- Sodium [periplasm] + Phenylacetic acid [periplasm] <=> Sodium [cytosol] + Phenylacetic acid [cytosol]. Phenylacetic acid transport via sodium symport MSF, encoded by WP_027190273.1.
- ATP [cytosol] + H2O [cytosol] + Phosphatidylethanolamine (didodecanoyl, n-C12:0) [cytosol] => ADP [cytosol] + H+ [cytosol] + Phosphate [cytosol] + Phosphatidylethanolamine (didodecanoyl, n-C12:0) [periplasm]. Phosphatidylethanolamine transport via ABC system (n-C12:0, periplasm), encoded by WP_043646360.1 or WP_051271535.1.
- ATP [cytosol] + H2O [cytosol] + Phosphatidylethanolamine (ditetradecanoyl, n-C14:0) [cytosol] => ADP [cytosol] + H+ [cytosol] + Phosphate [cytosol] + Phosphatidylethanolamine (ditetradecanoyl, n-C14:0) [periplasm]. Phosphatidylethanolamine transport via ABC system (n-C14:0, periplasm), encoded by WP_043646360.1 or WP_051271535.1.
- ATP [cytosol] + H2O [cytosol] + Phosphatidylethanolamine (ditetradec-7-enoyl, n-C14:1) [cytosol] => ADP [cytosol] + H+ [cytosol] + Phosphate [cytosol] + Phosphatidylethanolamine (ditetradec-7-enoyl, n-C14:1) [periplasm]. Phosphatidylethanolamine transport via ABC system (n-C14:1, periplasm), encoded by WP_043646360.1 or WP_051271535.1.
- ATP [cytosol] + H2O [cytosol] + Phosphatidylethanolamine (dihexadecanoyl, n-C16:0) [cytosol] => ADP [cytosol] + H+ [cytosol] + Phosphate [cytosol] + Phosphatidylethanolamine (dihexadecanoyl, n-C16:0) [periplasm]. Phosphatidylethanolamine transport via ABC system (n-C16:0, periplasm), encoded by WP_043646360.1 or WP_051271535.1.
- ATP [cytosol] + H2O [cytosol] + Phosphatidylethanolamine (dihexadec-9enoyl, n-C16:1) [cytosol] => ADP [cytosol] + H+ [cytosol] + Phosphate [cytosol] + Phosphatidylethanolamine (dihexadec-9enoyl, n-C16:1) [periplasm]. Phosphatidylethanolamine transport via ABC system (n-C16:1, periplasm), encoded by WP_043646360.1 or WP_051271535.1.
- ATP [cytosol] + H2O [cytosol] + Phosphatidylethanolamine (dioctadecanoyl, n-C18:0) [cytosol] => ADP [cytosol] + H+ [cytosol] + Phosphate [cytosol] + Phosphatidylethanolamine (dioctadecanoyl, n-C18:0) [periplasm]. Phosphatidylethanolamine transport via ABC system (n-C18:0, periplasm), encoded by WP_043646360.1 or WP_051271535.1.
- ATP [cytosol] + H2O [cytosol] + Phosphatidylethanolamine (dioctadec-11-enoyl, n-C18:1) [cytosol] => ADP [cytosol] + H+ [cytosol] + Phosphate [cytosol] + Phosphatidylethanolamine (dioctadec-11-enoyl, n-C18:1) [periplasm]. Phosphatidylethanolamine transport via ABC system (n-C18:1, periplasm), encoded by WP_043646360.1 or WP_051271535.1.
- ATP [cytosol] + H2O [cytosol] + Phosphatidylglycerol (didodecanoyl, n-C12:0) [cytosol] => ADP [cytosol] + H+ [cytosol] + Phosphate [cytosol] + Phosphatidylglycerol (didodecanoyl, n-C12:0) [periplasm]. Phosphatidylglycerol transport via ABC system (n-C12:0, periplasm), encoded by WP_043646360.1 or WP_051271535.1.
- ATP [cytosol] + H2O [cytosol] + Phosphatidylglycerol (ditetradecanoyl, n-C14:0) [cytosol] => ADP [cytosol] + H+ [cytosol] + Phosphate [cytosol] + Phosphatidylglycerol (ditetradecanoyl, n-C14:0) [periplasm]. Phosphatidylglycerol transport via ABC system (n-C14:0, periplasm), encoded by WP_043646360.1 or WP_051271535.1.
- ATP [cytosol] + H2O [cytosol] + Phosphatidylglycerol (ditetradec-7-enoyl, n-C14:1) [cytosol] => ADP [cytosol] + H+ [cytosol] + Phosphate [cytosol] + Phosphatidylglycerol (ditetradec-7-enoyl, n-C14:1) [periplasm]. Phosphatidylglycerol transport via ABC system (n-C14:1, periplasm), encoded by WP_043646360.1 or WP_051271535.1.
- ATP [cytosol] + H2O [cytosol] + Phosphatidylglycerol (dihexadecanoyl, n-C16:0) [cytosol] => ADP [cytosol] + H+ [cytosol] + Phosphate [cytosol] + Phosphatidylglycerol (dihexadecanoyl, n-C16:0) [periplasm]. Phosphatidylglycerol transport via ABC system (n-C16:0, periplasm), encoded by WP_043646360.1 or WP_051271535.1.
- ATP [cytosol] + H2O [cytosol] + Phosphatidylglycerol (dihexadec-9-enoyl, n-C16:1) [cytosol] => ADP [cytosol] + H+ [cytosol] + Phosphate [cytosol] + Phosphatidylglycerol (dihexadec-9-enoyl, n-C16:1) [periplasm]. Phosphatidylglycerol transport via ABC system (n-C16:1, periplasm), encoded by WP_043646360.1 or WP_051271535.1.
- ATP [cytosol] + H2O [cytosol] + Phosphatidylglycerol (dioctadecanoyl, n-C18:0) [cytosol] => ADP [cytosol] + H+ [cytosol] + Phosphate [cytosol] + Phosphatidylglycerol (dioctadecanoyl, n-C18:0) [periplasm]. Phosphatidylglycerol transport via ABC system (n-C18:0, periplasm), encoded by WP_043646360.1 or WP_051271535.1.
- ATP [cytosol] + H2O [cytosol] + Phosphatidylglycerol (dioctadec-11-enoyl, n-C18:1) [cytosol] => ADP [cytosol] + H+ [cytosol] + Phosphate [cytosol] + Phosphatidylglycerol (dioctadec-11-enoyl, n-C18:1) [periplasm]. Phosphatidylglycerol transport via ABC system (n-C18:1, periplasm), encoded by WP_043646360.1 or WP_051271535.1.
- ATP [cytosol] + H2O [cytosol] + Phosphatidylglycerophosphate (didodecanoyl, n-C12:0) [cytosol] => ADP [cytosol] + H+ [cytosol] + Phosphate [cytosol] + Phosphatidylglycerophosphate (didodecanoyl, n-C12:0) [periplasm]. Phosphatidylglycerophosphate transport via ABC system (n-C12:0, periplasm), encoded by WP_043646360.1 or WP_051271535.1.
- ATP [cytosol] + H2O [cytosol] + Phosphatidylglycerophosphate (ditetradecanoyl, n-C14:0) [cytosol] => ADP [cytosol] + H+ [cytosol] + Phosphate [cytosol] + Phosphatidylglycerophosphate (ditetradecanoyl, n-C14:0) [periplasm]. Phosphatidylglycerophosphate transport via ABC system (n-C14:0, periplasm), encoded by WP_043646360.1 or WP_051271535.1.
- ATP [cytosol] + H2O [cytosol] + Phosphatidylglycerophosphate (ditetradec-7-enoyl, n-C14:1) [cytosol] => ADP [cytosol] + H+ [cytosol] + Phosphate [cytosol] + Phosphatidylglycerophosphate (ditetradec-7-enoyl, n-C14:1) [periplasm]. Phosphatidylglycerophosphate transport via ABC system (n-C14:1, periplasm), encoded by WP_043646360.1 or WP_051271535.1.
- ATP [cytosol] + H2O [cytosol] + Phosphatidylglycerophosphate (dihexadecanoyl, n-C16:0) [cytosol] => ADP [cytosol] + H+ [cytosol] + Phosphate [cytosol] + Phosphatidylglycerophosphate (dihexadecanoyl, n-C16:0) [periplasm]. Phosphatidylglycerophosphate transport via ABC system (n-C16:0, periplasm), encoded by WP_043646360.1 or WP_051271535.1.
- ATP [cytosol] + H2O [cytosol] + Phosphatidylglycerophosphate (dihexadec-9-enoyl, n-C16:1) [cytosol] => ADP [cytosol] + H+ [cytosol] + Phosphate [cytosol] + Phosphatidylglycerophosphate (dihexadec-9-enoyl, n-C16:1) [periplasm]. Phosphatidylglycerophosphate transport via ABC system (n-C16:1, periplasm), encoded by WP_043646360.1 or WP_051271535.1.
- ATP [cytosol] + H2O [cytosol] + Phosphatidylglycerophosphate (dioctadecanoyl, n-C18:0) [cytosol] => ADP [cytosol] + H+ [cytosol] + Phosphate [cytosol] + Phosphatidylglycerophosphate (dioctadecanoyl, n-C18:0) [periplasm]. Phosphatidylglycerophosphate transport via ABC system (n-C18:0, periplasm), encoded by WP_043646360.1 or WP_051271535.1.
- ATP [cytosol] + H2O [cytosol] + Phosphatidylglycerophosphate (dioctadec-11-enoyl, n-C18:1) [cytosol] => ADP [cytosol] + H+ [cytosol] + Phosphate [cytosol] + Phosphatidylglycerophosphate (dioctadec-11-enoyl, n-C18:1) [periplasm]. Phosphatidylglycerophosphate transport via ABC system (n-C18:1, periplasm), encoded by WP_043646360.1 or WP_051271535.1.
- Sodium [periplasm] + Propionate (n-C3:0) [periplasm] => Sodium [cytosol] + Propionate (n-C3:0) [cytosol]. Na+/Propionate symporter (periplasm), no gene assigned.
- H+ [periplasm] + L-Proline [periplasm] <=> H+ [cytosol] + L-Proline [cytosol]. L-proline reversible transport via proton symport (periplasm), encoded by WP_027189584.1.
- ATP [cytosol] + H2O [cytosol] + Putrescine [periplasm] => ADP [cytosol] + H+ [cytosol] + Phosphate [cytosol] + Putrescine [cytosol]. Putrescine transport via ABC system (periplasm) (EC 3.6.3.31), encoded by WP_027189576.1.
- Ornithine [cytosol] + Putrescine [periplasm] <=> Putrescine [cytosol] + Ornithine [periplasm]. Putrescine/ornithine antiporter (periplasm), no gene assigned.
- Spermidine [cytosol] + H+ [periplasm] => H+ [cytosol] + Spermidine [periplasm]. Spermidine transport out via proton antiport (periplasm), encoded by WP_027190959.1 and WP_027191687.1.
- Toluene [periplasm] <=> Toluene [cytosol]. Toluene transport via diffusion, no gene assigned.
- ATP [cytosol] + H2O [cytosol] + L-Valine [periplasm] => ADP [cytosol] + H+ [cytosol] + Phosphate [cytosol] + L-Valine [cytosol]. L-valine transport via ABC system (periplasm), encoded by (WP_027189674.1 and WP_027189765.1 and WP_027189766.1 and WP_027190175.1 and WP_027192661.1) or (WP_027189765.1 and WP_027189766.1 and WP_027189768.1 and WP_027190172.1 and WP_027192661.1) or (WP_027189765.1 and WP_027189766.1 and WP_027190175.1 and WP_027192615.1 and WP_027192661.1) or (WP_027189765.1 and WP_027189766.1 and WP_027190175.1 and WP_027192661.1 and WP_043645419.1) or (WP_027189814.1 and WP_027189817.1 and WP_027189818.1 and WP_027192615.1 and WP_043643981.1).
- H+ [periplasm] + Arsenate [periplasm] <=> Arsenate [cytosol] + H+ [cytosol]. Arsenate reversible transport via symport (periplasm), encoded by WP_027190969.1.
- Arsenate [cytosol] + Sodium [periplasm] => Sodium [cytosol] + Arsenate [periplasm]. Arsenate transporter via sodium antiport (periplasm), encoded by WP_027192670.1.
- Cadmium [cytosol] + H+ [periplasm] + Potassium [periplasm] => H+ [cytosol] + Potassium [cytosol] + Cadmium [periplasm]. Cadmium (Cd+2) transport out via proton antiport (periplasm), encoded by WP_027191434.1 and WP_043645708.1 and WP_051272402.1 and WP_084502461.1.
- Potassium [cytosol] + Ammonium [periplasm] => Ammonium [cytosol] + Potassium [periplasm]. Ammonium transport out via K+ antiport (periplasm), encoded by WP_027191818.1.
- Co2+ [cytosol] + H+ [periplasm] + Potassium [periplasm] => H+ [cytosol] + Potassium [cytosol] + Co2+ [periplasm]. Cobalt transport out via proton antiporter (periplasm), encoded by WP_027191434.1 and WP_043645708.1 and WP_051272402.1 and WP_084502461.1.
- Fe2+ [cytosol] + H+ [periplasm] + Potassium [periplasm] => H+ [cytosol] + Potassium [cytosol] + Fe2+ [periplasm]. Iron(II) transport out via antiport (periplasm), encoded by WP_027191434.1 and WP_043645708.1 and WP_051272402.1 and WP_084502461.1.
- Nickel [cytosol] + H+ [periplasm] + Potassium [periplasm] => H+ [cytosol] + Potassium [cytosol] + Nickel [periplasm]. Nickel transport out via antiport (periplasm), encoded by WP_027191434.1 and WP_043645708.1 and WP_051272402.1 and WP_084502461.1.
- Zinc [cytosol] + H+ [periplasm] + Potassium [periplasm] => H+ [cytosol] + Potassium [cytosol] + Zinc [periplasm]. Zinc transport out via antiport (periplasm), encoded by WP_027191434.1 and WP_043645708.1 and WP_051272402.1 and WP_084502461.1.
- D-Carnitine [periplasm] + H+ [periplasm] <=> D-Carnitine [cytosol] + H+ [cytosol]. D-carnitine outward transport (H+ antiport), encoded by WP_027189584.1.
- D-Carnitine [cytosol] + L-Carnitine [periplasm] => L-Carnitine [cytosol] + D-Carnitine [periplasm]. L-carnitine/D-carnitine antiporter (periplasm), no gene assigned.
- ATP [cytosol] + H2O [cytosol] + L-Cysteine [periplasm] => ADP [cytosol] + L-Cysteine [cytosol] + H+ [cytosol] + Phosphate [cytosol]. L-cysteine uptake via ABC system (periplasm) (EC 3.6.3.21), encoded by WP_027191517.1 and WP_027191519.1 and WP_084502347.1.
- L-Cysteine [cytosol] => L-Cysteine [periplasm]. L-cysteine export via facilitated transport, encoded by WP_027191179.1.
- ATP [cytosol] + Reduced glutathione [cytosol] + H2O [cytosol] => ADP [cytosol] + H+ [cytosol] + Phosphate [cytosol] + Reduced glutathione [periplasm]. Glutathione export via ABC system (cytoplasm to periplasm), no gene assigned.
- ATP [cytosol] + H2O [cytosol] + Reduced glutathione [periplasm] => ADP [cytosol] + Reduced glutathione [cytosol] + H+ [cytosol] + Phosphate [cytosol]. Reduced glutathione via ABC system (periplasm), encoded by WP_027190391.1 and WP_027190983.1 and WP_027191891.1 and WP_084502436.1.
- H+ [cytosol] + Indole [cytosol] => H+ [periplasm] + Indole [periplasm]. Indole transport via proton symport, irreversible (periplasm), encoded by WP_043645693.1 or (WP_027191399.1 and WP_043645693.1).
- H+ [periplasm] + Indole [periplasm] <=> H+ [cytosol] + Indole [cytosol]. Indole transport via proton symport, reversible (periplasm), no gene assigned.
- ATP [cytosol] + H2O [cytosol] + L-Lysine [periplasm] => ADP [cytosol] + H+ [cytosol] + L-Lysine [cytosol] + Phosphate [cytosol]. L-lysine transport via ABC system (periplasm) (EC 3.6.3.21), encoded by WP_027191519.1 and WP_084502347.1.
- L-Lysine [cytosol] + H+ [periplasm] => H+ [cytosol] + L-Lysine [periplasm]. L-lysine transport out via proton antiport (cytoplasm to periplasm), encoded by WP_027190298.1.
- ATP [cytosol] + H2O [cytosol] + L-Threonine [periplasm] => ADP [cytosol] + H+ [cytosol] + Phosphate [cytosol] + L-Threonine [cytosol]. L-threonine transport via ABC system (periplasm), encoded by (WP_027189674.1 and WP_027189765.1 and WP_027189766.1 and WP_027190175.1 and WP_027192661.1) or (WP_027189765.1 and WP_027189766.1 and WP_027190175.1 and WP_027192615.1 and WP_027192661.1) or (WP_027189765.1 and WP_027189766.1 and WP_027190175.1 and WP_027192661.1 and WP_043645419.1).
- L-Threonine [cytosol] + H+ [periplasm] => H+ [cytosol] + L-Threonine [periplasm]. L-threonine efflux transport via proton antiport (periplasm), encoded by WP_043645041.1.

Subsystem: Transport, Inner Membrane